# External stimuli response > temperature > cold response > cold-responsive mRNA chaperone (CSD)

Organism: Sequoiadendron giganteum
Source: MapMan bin assignment (PLAZA 5.0)

Genes assigned to this bin (2):
- SEGI_08808
- SEGI_40891

Identifier: 26.4.3.2
Parent bin: External stimuli response > temperature > cold response
